Pathway: Carbon fixation in photosynthetic organisms - Comamonas kerstersii
KEGG pathway cke00710
Organism: Comamonas kerstersii (Prokaryotes > Bacteria > Betaproteobacteria > Comamonas)
Projected from a reference pathway through KEGG orthologs, so not all of it need apply to this organism.
Class: Metabolism > Energy metabolism

## CAM (Crassulacean acid metabolism), dark (module M00168, complete in this genome)
1) Phosphoenolpyruvate + CO2 => Oxaloacetate. Orthophosphate + Oxaloacetate <=> H2O + Phosphoenolpyruvate + CO2 (R00345, EC 4.1.1.31). Catalysed by phosphoenolpyruvate carboxylase: B5M06_10155.
2) Oxaloacetate => (S)-Malate. (S)-Malate + NAD+ <=> Oxaloacetate + NADH + H+ (R00342, EC 1.1.1.37). Catalysed by malate dehydrogenase: B5M06_10925.

## Reductive pentose phosphate cycle (Calvin cycle) (module M00165, partly present)
1) CO2 + D-Ribulose 1,5-bisphosphate => 3-Phospho-D-glycerate. Reaction R00024. No gene is listed for this step.
2) 3-Phospho-D-glycerate => 3-Phospho-D-glyceroyl phosphate. ATP + 3-Phospho-D-glycerate <=> ADP + 3-Phospho-D-glyceroyl phosphate (R01512, EC 2.7.2.3). Catalysed by phosphoglycerate kinase: B5M06_06385.
3) 3-Phospho-D-glyceroyl phosphate => D-Glyceraldehyde 3-phosphate. D-Glyceraldehyde 3-phosphate + Orthophosphate + NAD+ <=> 3-Phospho-D-glyceroyl phosphate + NADH + H+ (R01061, EC 1.2.1.12). Catalysed by glyceraldehyde 3-phosphate dehydrogenase (phosphorylating): B5M06_06050.
4) D-Glyceraldehyde 3-phosphate <=> Glycerone phosphate (R01015, EC 5.3.1.1). Catalysed by triosephosphate isomerase (TIM): B5M06_01740.
5) D-Glyceraldehyde 3-phosphate + Glycerone phosphate => D-Fructose 1,6-bisphosphate. D-Fructose 1,6-bisphosphate <=> Glycerone phosphate + D-Glyceraldehyde 3-phosphate (R01068, EC 4.1.2.13). Catalysed by fructose-bisphosphate aldolase, class II: B5M06_06025.
6) D-Fructose 1,6-bisphosphate => D-Fructose 6-phosphate. D-Fructose 1,6-bisphosphate + H2O <=> D-Fructose 6-phosphate + Orthophosphate (R00762, EC 3.1.3.11). Catalysed by fructose-1,6-bisphosphatase I: B5M06_13780.
7) D-Fructose 6-phosphate + D-Glyceraldehyde 3-phosphate <=> D-Erythrose 4-phosphate + D-Xylulose 5-phosphate (R01067, EC 2.2.1.1). Catalysed by transketolase: B5M06_06045.
8) D-Erythrose 4-phosphate + Glycerone phosphate => Sedoheptulose 1,7-bisphosphate. Sedoheptulose 1,7-bisphosphate <=> Glycerone phosphate + D-Erythrose 4-phosphate (R01829, EC 4.1.2.13). Catalysed by fructose-bisphosphate aldolase, class II: B5M06_06025.
9) From the product of step 7: D-Erythrose 4-phosphate + D-Fructose 6-phosphate => Sedoheptulose 7-phosphate + D-Glyceraldehyde 3-phosphate. Sedoheptulose 7-phosphate + D-Glyceraldehyde 3-phosphate <=> D-Erythrose 4-phosphate + D-Fructose 6-phosphate (R08575, EC 2.2.1.2). Catalysed by transaldolase: B5M06_03815.
10) From the product of step 8: Sedoheptulose 1,7-bisphosphate => Sedoheptulose 7-phosphate. Reaction R01845. No gene is listed for this step.
11) Sedoheptulose 7-phosphate + D-Glyceraldehyde 3-phosphate <=> D-Ribose 5-phosphate + D-Xylulose 5-phosphate (R01641, EC 2.2.1.1). Catalysed by transketolase: B5M06_06045.
12) D-Ribose 5-phosphate <=> D-Ribulose 5-phosphate (R01056, EC 5.3.1.6). Catalysed by ribose 5-phosphate isomerase A: B5M06_15785.
13) From the product of step 11: D-Xylulose 5-phosphate => D-Ribulose 5-phosphate. D-Ribulose 5-phosphate <=> D-Xylulose 5-phosphate (R01529, EC 5.1.3.1). Catalysed by ribulose-phosphate 3-epimerase: B5M06_06800.
14) D-Ribulose 5-phosphate => D-Ribulose 1,5-bisphosphate. Reaction R01523. No gene is listed for this step.

## Further reactions
  (S)-Malate <=> Pyruvate + CO2. (S)-Malate + NADP+ <=> Pyruvate + CO2 + NADPH + H+ (R00216, EC 1.1.1.40). Catalysed by malate dehydrogenase (oxaloacetate-decarboxylating)(NADP+): B5M06_05975, B5M06_09670.

## Modules complete in this genome
  CAM (Crassulacean acid metabolism), dark (M00168)
